Ligases: forming carbon-oxygen bonds (EC 6.1) in the metabolic network seed_Seed196627_4 of Corynebacterium glutamicum (strain ATCC 13032 / DSM 20300 / JCM 1318 / BCRC 11384 / CCUG 27702 / LMG 3730 / NBRC 12168 / NCIMB 10025 / NRRL B-2784 / 534)

- D-alanine-poly(phosphoribitol) ligase (rxn10191): 45 D-alanine + 45 ATP + Prenol-45n teichoic acid => 45 diphosphate + Prenol-45n teichoic acid-alanine substituted + 45 AMP [cytoplasm]. EC 6.1.1.13
- L-glutamate:tRNA(Glu) ligase (AMP-forming) (rxn06937): ATP + L-glutamate + a tRNAglu => diphosphate + AMP + L-Glutamyl-tRNA-Glu [cytoplasm]. Genes: peg.1243. EC 6.1.1.17, 6.1.1.24
